Organism: Lactuca sativa
Source: MapMan bin assignment (PLAZA 5.0)

Triskelion structure (8):
Lsat_1_v5_gn_2_122741, Lsat_1_v5_gn_2_124121, Lsat_1_v5_gn_4_65600, Lsat_1_v5_gn_7_19041, Lsat_1_v5_gn_8_12740, Lsat_1_v5_gn_9_17261, Lsat_1_v5_gn_9_33780, Lsat_1_v5_gn_9_62220

AP-1 network cargo adaptor complex (19):
Lsat_1_v5_gn_3_25480, Lsat_1_v5_gn_6_18541, Lsat_1_v5_gn_5_175420, Lsat_1_v5_gn_6_5441, Lsat_1_v5_gn_3_77260, Lsat_1_v5_gn_4_7061, Lsat_1_v5_gn_5_109620, Lsat_1_v5_gn_5_4720, Lsat_1_v5_gn_6_15600, Lsat_1_v5_gn_3_6140, Lsat_1_v5_gn_2_16661, Lsat_1_v5_gn_4_7040, Lsat_1_v5_gn_6_86320, Lsat_1_v5_gn_8_150641, Lsat_1_v5_gn_2_30601, Lsat_1_v5_gn_5_61200, Lsat_1_v5_gn_6_17021, Lsat_1_v5_gn_4_4520, Lsat_1_v5_gn_5_22660

AP-2 cargo adaptor complex (8):
Lsat_1_v5_gn_2_96621, Lsat_1_v5_gn_3_16840, Lsat_1_v5_gn_3_6140, Lsat_1_v5_gn_6_42741, Lsat_1_v5_gn_6_5441, Lsat_1_v5_gn_6_66241, Lsat_1_v5_gn_6_86320, Lsat_1_v5_gn_8_30560

AP-3 cargo adaptor complex (5):
Lsat_1_v5_gn_3_76381, Lsat_1_v5_gn_7_89260, Lsat_1_v5_gn_8_145181, Lsat_1_v5_gn_2_11981, Lsat_1_v5_gn_8_15420

AP-4 vacuole cargo adaptor complex (5):
Lsat_1_v5_gn_6_25621, Lsat_1_v5_gn_6_77000, Lsat_1_v5_gn_5_45441, Lsat_1_v5_gn_8_88280, Lsat_1_v5_gn_3_20441

AP-5 cargo adaptor complex (3):
Lsat_1_v5_gn_0_9321 Lsat_1_v5_gn_5_81640 Lsat_1_v5_gn_6_14820

TPLATE cargo co-adaptor complex (14):
Lsat_1_v5_gn_8_112480, Lsat_1_v5_gn_8_69981, Lsat_1_v5_gn_7_68120, Lsat_1_v5_gn_5_55720, Lsat_1_v5_gn_2_93920, Lsat_1_v5_gn_6_21360, Lsat_1_v5_gn_1_6680, Lsat_1_v5_gn_5_84680, Lsat_1_v5_gn_5_29520, Lsat_1_v5_gn_5_55740, Lsat_1_v5_gn_1_2440, Lsat_1_v5_gn_2_73740, Lsat_1_v5_gn_2_1961, Lsat_1_v5_gn_4_167420

Accessory factor activities (21):
Lsat_1_v5_gn_2_39201 Lsat_1_v5_gn_3_105601 Lsat_1_v5_gn_3_75961 Lsat_1_v5_gn_4_103040 Lsat_1_v5_gn_4_117700 Lsat_1_v5_gn_4_121781 Lsat_1_v5_gn_4_13601 Lsat_1_v5_gn_5_175680 Lsat_1_v5_gn_5_27361 Lsat_1_v5_gn_6_109140 Lsat_1_v5_gn_6_78421 Lsat_1_v5_gn_6_78461 Lsat_1_v5_gn_7_27180 Lsat_1_v5_gn_7_27500 Lsat_1_v5_gn_7_56320 Lsat_1_v5_gn_7_80480 Lsat_1_v5_gn_8_34501 Lsat_1_v5_gn_8_44300 Lsat_1_v5_gn_8_62261 Lsat_1_v5_gn_8_98661 Lsat_1_v5_gn_9_15761

Plasma membrane detachment (2):
Lsat_1_v5_gn_7_77041, Lsat_1_v5_gn_9_121780

MapMan bin: Vesicle trafficking > post-Golgi trafficking > clathrin coated vesicle (CCV) machinery
Identifier: 22.3.1
Parent bin: Vesicle trafficking > post-Golgi trafficking
Child terms with annotated genes: Vesicle trafficking > post-Golgi trafficking > clathrin coated vesicle (CCV) machinery > clathrin triskelion structure (8); Vesicle trafficking > post-Golgi trafficking > clathrin coated vesicle (CCV) machinery > AP-1 trans-Golgi network cargo adaptor complex (19); Vesicle trafficking > post-Golgi trafficking > clathrin coated vesicle (CCV) machinery > AP-2 cargo adaptor complex (8); Vesicle trafficking > post-Golgi trafficking > clathrin coated vesicle (CCV) machinery > AP-3 cargo adaptor complex (5); Vesicle trafficking > post-Golgi trafficking > clathrin coated vesicle (CCV) machinery > AP-4 vacuole cargo adaptor complex (5); Vesicle trafficking > post-Golgi trafficking > clathrin coated vesicle (CCV) machinery > AP-5 cargo adaptor complex (3); Vesicle trafficking > post-Golgi trafficking > clathrin coated vesicle (CCV) machinery > TPLATE cargo co-adaptor complex (14); Vesicle trafficking > post-Golgi trafficking > clathrin coated vesicle (CCV) machinery > CCV accessory factor activities (21); Vesicle trafficking > post-Golgi trafficking > clathrin coated vesicle (CCV) machinery > CCV plasma membrane detachment (2)
